# Lipoic acid metabolism - Candidatus Hepatoplasma vulgare
KEGG pathway hvu00785
Organism: Candidatus Hepatoplasma vulgare (Prokaryotes > Bacteria > Mycoplasmatota > Hepatoplasma)
Genes are placed on KEGG's reference pathway by orthology. The organism may not use every step.
Class: Metabolism > Metabolism of cofactors and vitamins

[Reactions]
  [Dihydrolipoyllysine-residue acetyltransferase] S-acetyldihydrolipoyllysine => Acetyl-CoA + Enzyme N6-(dihydrolipoyl)lysine. Acetyl-CoA + Enzyme N6-(dihydrolipoyl)lysine <=> CoA + [Dihydrolipoyllysine-residue acetyltransferase] S-acetyldihydrolipoyllysine (R02569, EC 2.3.1.12). Catalysed by pyruvate dehydrogenase E2 component (dihydrolipoyllysine-residue acetyltransferase): pdhC (HPAVJP_4170).
  Enzyme N6-(dihydrolipoyl)lysine <=> Enzyme N6-(lipoyl)lysine. Enzyme N6-(dihydrolipoyl)lysine + NAD+ <=> Enzyme N6-(lipoyl)lysine + NADH + H+ (R07618, EC 1.8.1.4). Catalysed by dihydrolipoyl dehydrogenase: HPAVJP_4160.
  Dihydrolipoylprotein <=> Lipoylprotein. Dihydrolipoylprotein + NAD+ <=> Lipoylprotein + NADH + H+ (R03815, EC 1.8.1.4). Catalysed by dihydrolipoyl dehydrogenase: HPAVJP_4160.
  Links Thiamin diphosphate + 3-Methyl-2-oxobutanoic acid and 2-Methyl-1-hydroxypropyl-ThPP. 3-Methyl-2-oxobutanoic acid + Thiamin diphosphate <=> 2-Methyl-1-hydroxypropyl-ThPP + CO2 (R07599, EC 1.2.4.4). Catalysed by 2-oxoisovalerate dehydrogenase E1 component: HPAVJP_4150.
  Links 2-Methyl-1-hydroxypropyl-ThPP + Enzyme N6-(lipoyl)lysine and Thiamin diphosphate + [Dihydrolipoyllysine-residue (2-methylpropanoyl)transferase] S-(2-methylpropanoyl)dihydrolipoyllysine. 2-Methyl-1-hydroxypropyl-ThPP + Enzyme N6-(lipoyl)lysine <=> [Dihydrolipoyllysine-residue (2-methylpropanoyl)transferase] S-(2-methylpropanoyl)dihydrolipoyllysine + Thiamin diphosphate (R07600, EC 1.2.4.4). Catalysed by 2-oxoisovalerate dehydrogenase E1 component: HPAVJP_4150.
  Links Thiamin diphosphate + 4-Methyl-2-oxopentanoate and 3-Methyl-1-hydroxybutyl-ThPP. 4-Methyl-2-oxopentanoate + Thiamin diphosphate <=> 3-Methyl-1-hydroxybutyl-ThPP + CO2 (R07601, EC 1.2.4.4). Catalysed by 2-oxoisovalerate dehydrogenase E1 component: HPAVJP_4150.
  Links 3-Methyl-1-hydroxybutyl-ThPP + Enzyme N6-(lipoyl)lysine and Thiamin diphosphate + [Dihydrolipoyllysine-residue (2-methylpropanoyl)transferase] S-(3-methylbutanoyl)dihydrolipoyllysine. 3-Methyl-1-hydroxybutyl-ThPP + Enzyme N6-(lipoyl)lysine <=> [Dihydrolipoyllysine-residue (2-methylpropanoyl)transferase] S-(3-methylbutanoyl)dihydrolipoyllysine + Thiamin diphosphate (R07602, EC 1.2.4.4). Catalysed by 2-oxoisovalerate dehydrogenase E1 component: HPAVJP_4150.
  Links Thiamin diphosphate + (S)-3-Methyl-2-oxopentanoic acid and 2-Methyl-1-hydroxybutyl-ThPP. (S)-3-Methyl-2-oxopentanoic acid + Thiamin diphosphate <=> 2-Methyl-1-hydroxybutyl-ThPP + CO2 (R07603, EC 1.2.4.4). Catalysed by 2-oxoisovalerate dehydrogenase E1 component: HPAVJP_4150.
  Links 2-Methyl-1-hydroxybutyl-ThPP + Enzyme N6-(lipoyl)lysine and Thiamin diphosphate + [Dihydrolipoyllysine-residue (2-methylpropanoyl)transferase] S-(2-methylbutanoyl)dihydrolipoyllysine. 2-Methyl-1-hydroxybutyl-ThPP + Enzyme N6-(lipoyl)lysine <=> [Dihydrolipoyllysine-residue (2-methylpropanoyl)transferase] S-(2-methylbutanoyl)dihydrolipoyllysine + Thiamin diphosphate (R07604, EC 1.2.4.4). Catalysed by 2-oxoisovalerate dehydrogenase E1 component: HPAVJP_4150.
  (R)-Lipoate => Lipoyl-AMP. ATP + (R)-Lipoate <=> Diphosphate + Lipoyl-AMP (R07770, EC 6.3.1.20). Catalysed by lipoate---protein ligase: lplA (HPAVJP_4140).
  Octanoic acid => [Lipoyl-carrier protein E2]-N6-octanoyl-L-lysine. ATP + Octanoic acid + Lipoyl-carrier protein E2 <=> [Lipoyl-carrier protein E2]-N6-octanoyl-L-lysine + AMP + Diphosphate (R12429, EC 6.3.1.20). Catalysed by lipoate---protein ligase: lplA.
  (R)-Lipoate => Lipoylprotein. ATP + (R)-Lipoate + Glycine cleavage system H <=> Lipoylprotein + AMP + Diphosphate (R12433, EC 6.3.1.20). Catalysed by lipoate---protein ligase: lplA.
  Dihydrolipoate => Dihydrolipoyl-AMP. ATP + Dihydrolipoate <=> Dihydrolipoyl-AMP + Diphosphate (R12434). Catalysed by lipoate---protein ligase: lplA.
  (R)-Lipoate => Enzyme N6-(lipoyl)lysine. ATP + (R)-Lipoate + Lipoyl-carrier protein E2 <=> Enzyme N6-(lipoyl)lysine + AMP + Diphosphate (R12449, EC 6.3.1.20). Catalysed by lipoate---protein ligase: lplA.
